C5-Branched dibasic acid metabolism - Sphingomonas abietis
KEGG pathway sabi00660
Organism: Sphingomonas abietis (Prokaryotes > Bacteria > Alphaproteobacteria > Sphingomonas)
Genes are placed on KEGG's reference pathway by orthology. The organism may not use every step.
Class: Metabolism > Carbohydrate metabolism

Isoleucine biosynthesis, pyruvate => 2-oxobutanoate (module M00535, partly present)
1) Pyruvate => (R)-2-Methylmalate. Reaction R07399. No gene is listed for this step.
2) (R)-2-Methylmalate <=> 2-Methylmaleate. (R)-2-Methylmalate <=> 2-Methylmaleate + H2O (R03896, EC 4.2.1.35). Catalysed by 3-isopropylmalate/(R)-2-methylmalate dehydratase large subunit: leuC (PBT88_18250); 3-isopropylmalate/(R)-2-methylmalate dehydratase small subunit: leuD (PBT88_18255).
3) 2-Methylmaleate <=> D-erythro-3-Methylmalate. 2-Methylmaleate + H2O <=> D-erythro-3-Methylmalate (R03898, EC 4.2.1.35). Catalysed by 3-isopropylmalate/(R)-2-methylmalate dehydratase large subunit: leuC; 3-isopropylmalate/(R)-2-methylmalate dehydratase small subunit: leuD.
4) D-erythro-3-Methylmalate <=> 2-Oxobutanoate. 2-Oxobutanoate + CO2 + NADH + H+ <=> D-erythro-3-Methylmalate + NAD+ (R00994, EC 1.1.1.85). Catalysed by 3-isopropylmalate dehydrogenase: leuB (PBT88_11865).

Further reactions
* Pyruvate => (S)-2-Acetolactate. (S)-2-Acetolactate + CO2 <=> 2 Pyruvate (R00226, EC 2.2.1.6). Catalysed by acetolactate synthase I/II/III large subunit: PBT88_12485, PBT88_15880; acetolactate synthase I/III small subunit: ilvN (PBT88_12495).
* Itaconate <=> Itaconyl-CoA. ATP + Itaconate + CoA <=> ADP + Orthophosphate + Itaconyl-CoA (R02404, EC 6.2.1.5). Catalysed by succinyl-CoA synthetase alpha subunit: sucD (PBT88_05315); succinyl-CoA synthetase beta subunit: sucC (PBT88_20325).
* Itaconyl-CoA <=> Itaconate. Succinyl-CoA + Itaconate <=> Succinate + Itaconyl-CoA (R02407, EC 2.8.3.-). Catalysed by itaconate CoA-transferase: PBT88_10985.
* (3S)-Citramalyl-CoA <=> Itaconyl-CoA. (3S)-Citramalyl-CoA <=> Itaconyl-CoA + H2O (R02491, EC 4.2.1.56). Catalysed by itaconyl-CoA hydratase: PBT88_13995.
* (S)-2-Methylmalate <=> (3S)-Citramalyl-CoA. Succinyl-CoA + (S)-2-Methylmalate <=> Succinate + (3S)-Citramalyl-CoA (R03154, EC 2.8.3.22). Catalysed by itaconate CoA-transferase: PBT88_10985.
